A KEGG organism pathway
Organism: Lactobacillus helveticus CNRZ32 (Prokaryotes > Bacteria > Bacilli > Lactobacillus)
Projected from a reference pathway through KEGG orthologs, so not all of it need apply to this organism.

## Interactions and regulation (reference wiring, genes placed by orthology)
- Key: -> activation, -| inhibition, => induced expression, =| repressed expression, --- binding, -+- dissociation, ..> indirect effect, -/- lost interaction, ... state change.
- dltD --- dltB
- lhe_0202 [dltC] --- D-Alanine

## Genes
- lhe_0200: D-alanine-poly(phosphoribitol) ligase subunit 1 [K03367; EC 6.1.1.13]
- dltB (lhe_0201): membrane protein involved in D-alanine export [K03739]
- dltD (lhe_0203): D-alanine transfer protein [K03740]
- lhe_0111: serine protease [K04771; EC 3.4.21.107]
- lhe_0202: D-alanine-poly(phosphoribitol) ligase subunit 2 [K14188; EC 6.1.1.13]

This pathway is Cationic antimicrobial peptide (CAMP) resistance - Lactobacillus helveticus CNRZ32.
KEGG pathway lhv01503
Class: Human Diseases > Drug resistance: antimicrobial
